MapMan bin: Coenzyme metabolism > iron-sulfur cluster assembly machinery > mitochondrial ISC system > assembly phase > assembly factor (ISD11)
Species: Dioscorea dumetorum
Database: MapMan bin assignment (PLAZA 5.0)
Identifier: 7.11.2.1.4
Parent bin: Coenzyme metabolism > iron-sulfur cluster assembly machinery > mitochondrial ISC system > assembly phase

Genes assigned to this bin (2):
- DDU095G0014
- DDU565G0396
